MapMan bin: Chromatin organisation > nucleosome remodeling > other chromatin remodeling activities > SMARCAL1-like group
Species: Aquilegia oxysepala
Database: MapMan bin assignment (PLAZA 5.0)
Identifier: 12.4.8.4
Parent bin: Chromatin organisation > nucleosome remodeling > other chromatin remodeling activities
Child terms with annotated genes: Chromatin organisation > nucleosome remodeling > other chromatin remodeling activities > SMARCAL1-like group > chromatin remodeling factor (SMARCAL1) (2)

Chromatin organisation > nucleosome remodeling > other chromatin remodeling activities > SMARCAL1-like group > chromatin remodeling factor (SMARCAL1) (2):
Aqoxy3G00457, Aqoxy2G02487
